Ascorbate and aldarate metabolism - Glutamicibacter creatinolyticus
KEGG pathway gcr00053
Organism: Glutamicibacter creatinolyticus (Prokaryotes > Bacteria > Actinomycetota > Glutamicibacter)
Genes are placed on KEGG's reference pathway by orthology. The organism may not use every step.
Class: Metabolism > Carbohydrate metabolism

Reactions
UDP-glucose => UDP-glucuronate. UDP-glucose + H2O + 2 NAD+ <=> UDP-glucuronate + 2 NADH + 2 H+ (R00286, EC 1.1.1.22). Catalysed by UDPglucose 6-dehydrogenase: tuaD (GcLGCM259_2046).
D-Glucuronolactone <=> D-Glucarate. D-Glucuronolactone + NAD+ + 2 H2O <=> D-Glucarate + NADH + H+ (R02957, EC 1.2.1.3). Catalysed by aldehyde dehydrogenase (NAD+): alkH (GcLGCM259_0055), GcLGCM259_0579.
2,5-Dioxopentanoate <=> 2-Oxoglutarate. 2,5-Dioxopentanoate + NADP+ + H2O <=> 2-Oxoglutarate + NADPH + H+ (R00264, EC 1.2.1.3). Catalysed by aldehyde dehydrogenase (NAD+): alkH, GcLGCM259_0579.
